L-proline biosynthesis in Nonomuraea dietziae

Class: Amino-acid biosynthesis. Proteins placed by automatic annotation (unreviewed entries).

Sub-pathway: L-glutamate 5-semialdehyde from L-glutamate
Step 1 of 2: glutamate 5-kinase (EC 2.7.2.11). Genes: proB (FHR33_003047, A0A7W5VG73)
  L-glutamate + ATP = L-glutamyl 5-phosphate + ADP [RHEA:14877]
Step 2 of 2: glutamate-5-semialdehyde dehydrogenase (EC 1.2.1.41). Genes: proA (FHR33_003046, A0A7W5UYR8)
  L-glutamate 5-semialdehyde + phosphate + NADP(+) = L-glutamyl 5-phosphate + NADPH + H(+) [RHEA:19541]

Sub-pathway: L-proline from L-glutamate 5-semialdehyde
Step 1 of 1: pyrroline-5-carboxylate reductase (EC 1.5.1.2). Genes: proC (FHR33_005061, A0A7W5Y953)
  L-proline + NAD(+) = (S)-1-pyrroline-5-carboxylate + NADH + 2 H(+) [RHEA:14105]
  L-proline + NADP(+) = (S)-1-pyrroline-5-carboxylate + NADPH + 2 H(+) [RHEA:14109]

Not placed at a step:
Other members. Genes: FHR33_007466 (A0A7W5VB72)
